# Ornithobacterium rhinotracheale DSM 15997

Carbohydrate-active enzymes of this genome, by CAZy family (locus or protein name [GenBank protein]).
Taxonomy ID: 867902
Lineage: cellular organisms; Bacteria; Pseudomonadati; FCB group; Bacteroidota/Chlorobiota group; Bacteroidota; Flavobacteriia; Flavobacteriales; Weeksellaceae; Ornithobacterium; Ornithobacterium rhinotracheale
Glycoside Hydrolases (GH) in 37 proteins; GlycosylTransferases (GT) in 27 proteins; Polysaccharide Lyases (PL) in 3 proteins; Carbohydrate Esterases (CE) in 3 proteins; Carbohydrate-Binding Modules (CBM) in 7 proteins

GH2
  Ornrh_0527 [AFL96730.1]
  Ornrh_1953 [AFL98098.1]
  Ornrh_2129 [AFL98261.1]
  Ornrh_0591 [AFL96792.1]
GH3
  Ornrh_0302 [AFL96520.1]
GH13
  Ornrh_1424 [AFL97597.1]
  Ornrh_1958 [AFL98102.1]
GH18
  Ornrh_0351 [AFL96562.1]
  Ornrh_1860 [AFL98005.1]
  Ornrh_1865 [AFL98010.1]
GH20
  Ornrh_1985 [AFL98127.1]
  Ornrh_0133 (fragment) [AFL96359.1]
  Ornrh_2130 (possible fragment) [AFL98262.1]
GH27
  Ornrh_0266 [AFL96488.1]
GH27+CBM35
  Ornrh_1411 [AFL97584.1]
GH29
  Ornrh_0017 [AFL96249.1]
  Ornrh_0306 [AFL96524.1]
GH31+CBM32
  Ornrh_0292 [AFL96514.1]
GH33
  Ornrh_1957 [AFL98101.1]
GH73+CBM50+CBM50
  Ornrh_0654 [AFL96852.1]
GH84
  Ornrh_0573 [AFL96774.1]
GH88
  Ornrh_1946 [AFL98091.1]
GH92
  Ornrh_0524 [AFL96727.1]
  Ornrh_1380 [AFL97553.1]
  Ornrh_2119 [AFL98251.1]
GH97
  Ornrh_0353 [AFL96564.1]
  Ornrh_0414 [AFL96621.1]
GH109
  Ornrh_1767 [AFL97920.1]
GH125
  Ornrh_0034 [AFL96265.1]
GH130
  Ornrh_1984 [AFL98126.1]
GH154
  Ornrh_2327 [AFL98456.1]
GH171
  Ornrh_0535 (fragment) [AFL96738.1]
GHnc
  Ornrh_0713 [AFL96911.1]
  Ornrh_1653 [AFL97810.1]
GT2
  Ornrh_0040 [AFL96271.1]
  Ornrh_0041 [AFL96272.1]
  Ornrh_0160 [AFL96384.1]
  Ornrh_0268 [AFL96490.1]
  Ornrh_0880 [AFL97075.1]
  Ornrh_0978 [AFL97170.1]
  Ornrh_1029 [AFL97221.1]
  Ornrh_0481 [AFL96688.1]
  Ornrh_0877 [AFL97072.1]
  Ornrh_0976 [AFL97168.1]
GT4
  Ornrh_0304 [AFL96522.1]
  Ornrh_0881 [AFL97076.1]
  Ornrh_0882 [AFL97077.1]
  Ornrh_0973 [AFL97165.1]
GT5
  Ornrh_2353 [AFL98482.1]
  Ornrh_1146 (fragment) [AFL97331.1]
GT9
  Ornrh_0542 [AFL96744.1]
GT19
  Ornrh_0487 [AFL96694.1]
GT28
  Ornrh_0584 [AFL96785.1]
GT30
  Ornrh_1736 [AFL97891.1]
GT35
  Ornrh_1669 [AFL97825.1]
GT51
  Ornrh_0683 [AFL96881.1]
  Ornrh_1135 [AFL97320.1]
GT119
  Ornrh_0853 [AFL97049.1]
  Ornrh_0583 [AFL96784.1]
GT122
  Ornrh_0879 [AFL97074.1]
GTnc
  Ornrh_0016 [AFL96248.1]
PL8
  Ornrh_0807 [AFL97003.1]
  Ornrh_0305 [AFL96523.1]
  Ornrh_0808 [AFL97004.1]
CE4
  Ornrh_2069 [AFL98201.1]
CE11
  Ornrh_0923 [AFL97117.1]
CE14
  Ornrh_0061 [AFL96292.1]
CBM20+CBM20+GH77
  Ornrh_1937 [AFL98082.1]
CBM48+GH13
  Ornrh_1761 [AFL97914.1]
  Ornrh_2105 [AFL98237.1]
CBM50+CBM50+CBM50+CBM50
  AFL97976.1 [AFL97976.1]